One subsystem of 2290935.3 (emmamglass/ProbioticsAndWomensHealth), a genome-scale metabolic model of Parabacteroides acidifaciens: 16 reactions and 18 genes.
The model file names no subsystems; reactions are grouped by the subsystem or pathway that their identifiers have in BiGG, VMH, KEGG or MetaCyc, so a group may be only a fragment of its pathway.
Identifiers like bsa:Bacsa_2424 are KEGG genes, often of other species, which seem to stand in for this genome's matching genes.

1. L-Aspartate Oxidase, EC 1.4.3.16
   O2 + L-Aspartate -> H2O2 + Iminoaspartate  (cytosol)
   Genes: bsa:Bacsa_2424

2. Quinolinate Synthase, EC 2.5.1.72
   Glycerone-phosphate + Iminoaspartate -> Quinolinate + 2 H2O + Phosphate + H+  (cytosol)
   Genes: pdi:BDI_3014

3. Nicotinate-Nucleotide:Pyrophosphate Phosphoribosyltransferase (Carboxylating), EC 2.4.2.19
   H+ + PRPP + Quinolinate -> CO2 + PPi + Nicotinate ribonucleotide  (cytosol)

4. Atp:Nicotinamide-Nucleotide Adenylyltransferase, Nucleus, EC 2.7.7.1, 2.7.7.18
   Nicotinate ribonucleotide + ATP -> Deamido-NAD + PPi  (cytosol)
   Genes: bba:Bd3846 or pdi:BDI_0155

5. Deamino-NAD+ nucleotidohydrolase, EC 3.6.1.22, 3.6.1.9
   H2O + Deamido-NAD <-> AMP + 2 H+ + Nicotinate ribonucleotide  (cytosol)
   Genes: pbt:ING2E5B_0323 or pdi:BDI_3476

6. Nicotinate D-ribonucleotide phosphohydrolase, EC 3.1.3.5
   H2O + Nicotinate ribonucleotide -> Phosphate + Nicotinate D-ribonucleoside  (cytosol)
   Genes: pdi:BDI_2635 or bxy:BXY_10430 or gpa:GPA_27650

7. Nicotinate D-ribonucleoside:orthophosphate ribosyltransferase, EC 2.4.2.1
   Nicotinate D-ribonucleoside + Phosphate <-> Niacin + H+ + Ribose 1-phosphate  (cytosol)
   Genes: parc:CI960_09140

8. N-Ribosylnicotinamide:orthophosphate ribosyltransferase, EC 2.4.2.1
   N-Ribosylnicotinamide + Phosphate <-> Nicotinamide + H+ + Ribose 1-phosphate  (cytosol)
   Genes: parc:CI960_09140

9. Nicotinamide-D-ribonucleotide amidohydrolase, EC 3.5.1.42
   H2O + Nicotinamide ribonucleotide <-> NH3 + Nicotinate ribonucleotide  (cytosol)
   Genes: pdi:BDI_0533

10. Nad(+) Synthase (Glutamine-Hydrolysing), EC 6.3.5.1
   H2O + ATP + L-Glutamine + Deamido-NAD -> NAD + PPi + AMP + L-Glutamate + 2 H+  (cytosol)
   Genes: parc:CI960_05085

11. Rxnbwi-19.X, EC 2.7.1.23
   ATP + NAD <-> NADP + ADP + H+  (cytosol)
   Genes: pdi:BDI_1543 or ase:ACPL_6857 or afs:AFR_33235

12. NAD diphosphatase, EC 3.6.1.22, 3.6.1.9
   H2O + NAD -> AMP + 2 H+ + Nicotinamide ribonucleotide  (cytosol)
   Genes: pbt:ING2E5B_0323 or pdi:BDI_3476

13. Atp:Nicotinamide-Nucleotide Adenylyltransferase, Nucleus, EC 2.7.7.1, 2.7.7.18
   Nicotinamide ribonucleotide + ATP <-> NAD + PPi  (cytosol)
   Genes: bba:Bd3846 or pdi:BDI_0155

14. Nicotinamide ribonucleotide phosphohydrolase, EC 3.1.3.5
   H2O + Nicotinamide ribonucleotide <-> Phosphate + N-Ribosylnicotinamide  (cytosol)
   Genes: pdi:BDI_2635 or bxy:BXY_10430 or gpa:GPA_27650

15. N-ribosylnicotinamide ribohydrolase, EC 3.2.2.-, 3.2.2.1
   H2O + N-Ribosylnicotinamide -> beta-D-Ribofuranose + H+ + Nicotinamide  (cytosol)
   Genes: tra:Trad_0599 or pdi:BDI_1655

16. Nad(P)(+) Transhydrogenase (B-Specific), EC 1.6.1.1, 1.6.1.2, 1.6.1.3
   NAD + NADPH <-> NADH + NADP  (cytosol)
   Genes: plul:FOB45_18460

Genes: bsa:Bacsa_2424, bba:Bd3846, pdi:BDI_0155, pdi:BDI_1543, ase:ACPL_6857, afs:AFR_33235, parc:CI960_09140, tra:Trad_0599, pdi:BDI_1655, pdi:BDI_2635, bxy:BXY_10430, gpa:GPA_27650, pdi:BDI_3014, pbt:ING2E5B_0323, pdi:BDI_3476, pdi:BDI_0533, plul:FOB45_18460, parc:CI960_05085

Subsystem: Nicotinate and nicotinamide metabolism